L-arginine biosynthesis in Jeotgalibacillus malaysiensis

Class: Amino-acid biosynthesis. Proteins placed by automatic annotation (unreviewed entries).

Sub-pathway: N(2)-acetyl-L-ornithine from L-glutamate
Step 1 of 4: amino-acid N-acetyltransferase (EC 2.3.1.1); glutamate N-acetyltransferase (EC 2.3.1.35). Genes: argJ (JMA_31860, A0A0B5AV75)
  L-glutamate + acetyl-CoA = N-acetyl-L-glutamate + CoA + H(+) [RHEA:24292]
  N(2)-acetyl-L-ornithine + L-glutamate = N-acetyl-L-glutamate + L-ornithine [RHEA:15349]
Step 2 of 4: acetylglutamate kinase (EC 2.7.2.8). Genes: argB (JMA_31870, A0A0B5AWX1)
  N-acetyl-L-glutamate + ATP = N-acetyl-L-glutamyl 5-phosphate + ADP [RHEA:14629]
Step 3 of 4: N-acetyl-gamma-glutamyl-phosphate reductase (EC 1.2.1.38). Genes: argC (JMA_31850, A0A0B5AUT8)
  N-acetyl-L-glutamate 5-semialdehyde + phosphate + NADP(+) = N-acetyl-L-glutamyl 5-phosphate + NADPH + H(+) [RHEA:21588]
Step 4 of 4: acetylornithine transaminase (EC 2.6.1.11). Genes: argD (JMA_31880, A0A0B5AQG7)
  N(2)-acetyl-L-ornithine + 2-oxoglutarate = N-acetyl-L-glutamate 5-semialdehyde + L-glutamate [RHEA:18049]

Sub-pathway: carbamoyl phosphate from bicarbonate
Step 1 of 1: carbamoyl-phosphate synthase (glutamine-hydrolyzing) (EC 6.3.5.5). Genes: carA (JMA_16180, A0A0B5AKX4), carA (JMA_31890, A0A0B5AQY6)
  hydrogencarbonate + L-glutamine + 2 ATP + H2O = carbamoyl phosphate + L-glutamate + 2 ADP + phosphate + 2 H(+) [RHEA:18633]
  L-glutamine + H2O = L-glutamate + NH4(+) [RHEA:15889]
Step 1 of 1: carbamoyl-phosphate synthase (glutamine-hydrolyzing) (EC 6.3.5.5); carbamoyl-phosphate synthase (ammonia) (EC 6.3.4.16). Genes: carB (JMA_16190, A0A0B5ALF2)
  hydrogencarbonate + L-glutamine + 2 ATP + H2O = carbamoyl phosphate + L-glutamate + 2 ADP + phosphate + 2 H(+) [RHEA:18633]
  hydrogencarbonate + NH4(+) + 2 ATP = carbamoyl phosphate + 2 ADP + phosphate + 2 H(+) [RHEA:18029]

Sub-pathway: L-arginine from L-ornithine and carbamoyl phosphate
Step 2 of 3: argininosuccinate synthase (EC 6.3.4.5). Genes: argG (JMA_24440, A0A0B5ANP3)
  L-citrulline + L-aspartate + ATP = 2-(N(omega)-L-arginino)succinate + AMP + diphosphate + H(+) [RHEA:10932]
Step 3 of 3: argininosuccinate lyase (EC 4.3.2.1). Genes: argH (JMA_24430, A0A0B5ANC2)
  2-(N(omega)-L-arginino)succinate = fumarate + L-arginine [RHEA:24020]

Not placed at a step:
Other members. Genes: argR (JMA_20910, A0A0B5AS75)
